Photosynthesis > calvin cycle > sedoheptulose-1,7-bisphosphatase
Amborella trichopoda, MapMan bin assignment (PLAZA 5.0)

Identifier: 1.2.8
Parent bin: Photosynthesis > calvin cycle

Genes assigned to this bin (1):
- ATR0564G033
